Organism: Nocardioides oleivorans. Proteins placed by automatic annotation (unreviewed entries).

Member: glycine hydroxymethyltransferase (EC 2.1.2.1). Genes: glyA (EUA93_17750, A0A4Q2RSF2)
  (6R)-5,10-methylene-5,6,7,8-tetrahydrofolate + glycine + H2O = (6S)-5,6,7,8-tetrahydrofolate + L-serine [RHEA:15481]
Member: methylenetetrahydrofolate reductase (NADH) (EC 1.5.1.54); methylenetetrahydrofolate reductase [NAD(P)H] (EC 1.5.1.20). Genes: metF (EUA93_15110, A0A4Q2S665)
  (6S)-5-methyl-5,6,7,8-tetrahydrofolate + NAD(+) = (6R)-5,10-methylene-5,6,7,8-tetrahydrofolate + NADH + H(+) [RHEA:19821]
Member: formate--tetrahydrofolate ligase (EC 6.3.4.3). Genes: fhs (EUA93_03420, A0A4Q2RXI1)
  (6S)-5,6,7,8-tetrahydrofolate + formate + ATP = (6R)-10-formyltetrahydrofolate + ADP + phosphate [RHEA:20221]
Member: methenyltetrahydrofolate cyclohydrolase (EC 3.5.4.9); methylenetetrahydrofolate dehydrogenase (NADP(+)) (EC 1.5.1.5). Genes: folD (EUA93_01815, A0A4Q2RVT5)
  (6R)-5,10-methenyltetrahydrofolate + H2O = (6R)-10-formyltetrahydrofolate + H(+) [RHEA:23700]
  (6R)-5,10-methylene-5,6,7,8-tetrahydrofolate + NADP(+) = (6R)-5,10-methenyltetrahydrofolate + NADPH [RHEA:22812]
Other members. Genes: EUA93_00645 (A0A4Q2RYH2), EUA93_03455 (A0A4V1RKU5)

Pathway: tetrahydrofolate interconversion (one-carbon metabolism) in Nocardioides oleivorans.
